Organism: Nosocomiicoccus ampullae DSM 19163, genome GCF_019357495.1 (Bacilli); 11 of 11 orthologous groups of one pathway present.

- MurA, UDP-N-acetylglucosamine enolpyruvyl transferase (COG0766; EC 2.5.1.7): KPF49_RS06580 (WP_183673937.1, 425 aa), KPF49_RS06695 (WP_276516321.1, 420 aa)
  phosphoenolpyruvate + UDP-N-acetyl-alpha-D-glucosamine = UDP-N-acetyl-3-O-(1-carboxyvinyl)-alpha-D-glucosamine + phosphate
- MurB, UDP-N-acetylmuramate dehydrogenase (COG0812; 1.3.1.98): KPF49_RS01250 (WP_183673259.1, 307 aa)
  UDP-N-acetyl-alpha-D-muramate + NADP(+) = UDP-N-acetyl-3-O-(1-carboxyvinyl)-alpha-D-glucosamine + NADPH + H(+)
- MurC, UDP-N-acetylmuramate-alanine ligase (COG0773; EC 6.3.2.8): KPF49_RS05100 (WP_183672675.1, 432 aa)
  UDP-N-acetyl-alpha-D-muramate + L-alanine + ATP = UDP-N-acetyl-alpha-D-muramoyl-L-alanine + ADP + phosphate + H(+)
- MurD, UDP-N-acetylmuramoylalanine-D-glutamate ligase (COG0771; EC 6.3.2.9): KPF49_RS02455 (WP_183674137.1, 443 aa)
  UDP-N-acetyl-alpha-D-muramoyl-L-alanine + D-glutamate + ATP = UDP-N-acetyl-alpha-D-muramoyl-L-alanyl-D-glutamate + ADP + phosphate + H(+)
- MurE, UDP-N-acetylmuramyl tripeptide synthase (COG0769; EC 6.3.2.13): KPF49_RS02030 (WP_183673550.1, 494 aa), KPF49_RS07430 (WP_183673629.1, 437 aa)
  UDP-N-acetyl-alpha-D-muramoyl-L-alanyl-D-glutamate + meso-2,6-diaminopimelate + ATP = UDP-N-acetyl-alpha-D-muramoyl-L-alanyl-gamma-D-glutamyl-meso-2,6-diaminopimelate + ADP + phosphate + H(+)
- MurF, UDP-N-acetylmuramyl pentapeptide synthase (COG0770; EC 6.3.2.10): KPF49_RS01415 (WP_183673321.1, 383 aa), KPF49_RS06530 (WP_183674002.1, 446 aa)
  UDP-N-acetyl-alpha-D-muramoyl-L-alanyl-gamma-D-glutamyl-L-lysine + D-alanyl-D-alanine + ATP = UDP-N-acetyl-alpha-D-muramoyl-L-alanyl-gamma-D-glutamyl-L-lysyl-D-alanyl-D-alanine + ADP + phosphate + H(+)
- Rfe, UDP-N-acetylmuramyl pentapeptide phosphotransferase/UDP-N-acetylglucosamine-1-phosphate transferase (COG0472; EC 2.7.8.13): KPF49_RS01275 (WP_183673269.1, 350 aa), KPF49_RS02450 (WP_183674135.1, 319 aa)
  UDP-N-acetyl-alpha-D-muramoyl-L-alanyl-gamma-D-glutamyl-L-lysyl-D-alanyl-D-alanine + di-trans,octa-cis-undecaprenyl phosphate = Mur2Ac(oyl-L-Ala-gamma-D-Glu-L-Lys-D-Ala-D-Ala)-di-trans,octa-cis-undecaprenyl diphosphate + UMP
- MurG, UDP-N-acetylglucosamine:LPS N-acetylglucosamine transferase (COG0707; EC 2.4.1.227): KPF49_RS04405 (WP_183672809.1, 355 aa)
  Mur2Ac(oyl-L-Ala-gamma-D-Glu-L-Lys-D-Ala-D-Ala)-di-trans,octa-cis-undecaprenyl diphosphate + UDP-N-acetyl-alpha-D-glucosamine = beta-D-GlcNAc-(1->4)-Mur2Ac(oyl-L-Ala-gamma-D-Glu-L-Lys-D-Ala-D-Ala)-di-trans,octa-cis-undecaprenyl diphosphate + UDP + H(+)
- MurI, Glutamate racemase (COG0796; EC 5.1.1.3): KPF49_RS04695 (WP_183672755.1, 266 aa)
  L-glutamate = D-glutamate
- DdlA, D-alanine-D-alanine ligase (COG1181; EC 6.3.2.4): KPF49_RS06245 (WP_183675156.1, 353 aa)
  2 D-alanine + ATP = D-alanyl-D-alanine + ADP + phosphate + H(+)
- Alr, Alanine racemase (COG0787; EC 5.1.1.1): KPF49_RS06500 (WP_183673965.1, 380 aa)
  L-alanine = D-alanine

Pathway or system: Mureine biosynthesis.
